the visual cycle I (vertebrates)

Organism: Homo sapiens
Source: HumanCyc (gene list; steps from MetaCyc)
The source copy stores no step order; order and directions below are inferred from shared metabolites.

Reaction steps:
1. an all-trans retinol-[cellular-retinol-binding-protein] + a phosphatidylcholine <=> a cellular-retinol-binding protein + an all-trans-retinyl ester + a 1-lysophosphatidylcholine (EC 2.3.1.135; 2.3.1.135-RXN)
   enzyme: lecithin:all-trans retinol acyltransferase, encoded by LRAT
   follows step 11
2. an all-trans-retinyl ester + H2O => 11-cis-retinol + a fatty acid + H+ (EC 3.1.1.64; RXN-12550)
   enzyme: all-trans-retinyl-ester hydrolase, encoded by RPE65
3. a retinal-binding protein + 11-cis-retinol => an 11-cis-retinol-[retinal-binding protein] (RXN-12555)
   enzyme: retinal-binding protein, encoded by RLBP1
   follows step 5
4. an 11-cis-retinol-[retinal-binding protein] + NAD+ <=> an 11-cis-retinal-[retinal-binding protein] + NADH + H+ (EC 1.1.1.315; RXN-12551)
   enzyme: 11-cis retinol dehydrogenase, encoded by RDH5; located in membrane
   enzyme: 11-cis-retinol dehydrogenase, encoded by RDH10
5. an 11-cis-retinal-[retinal-binding protein] => 11-cis-retinal + a retinal-binding protein (RXN-12556)
6. 11-cis-retinal + an interphotoreceptor retinoid-binding protein => an 11-cis-retinal-[interphotoreceptor retinoid-binding protein] (RXN-12578)
   enzyme: interphotoreceptor retinoid-binding protein, encoded by RBP3; located in extracellular space
   follows step 7
7. an 11-cis-retinal-[interphotoreceptor retinoid-binding protein] + an apo-rhodopsin => a rhodopsin + an interphotoreceptor retinoid-binding protein + H2O + H+ (RXN-12546; spontaneous)
   follows step 9
8. a rhodopsin + hν => a metarhodopsin II (RXN-12552; spontaneous)
9. a metarhodopsin II + H2O + H+ => an apo-rhodopsin + all-trans-retinal (RXN-12553; spontaneous)
10. all-trans-retinal + NADPH + H+ <=> all-trans-retinol + NADP+ (EC 1.1.1.300; RXN-10841)
   enzyme: all-trans-retinol dehydrogenase, encoded by RDH12, RDH10, DHRS9
   enzyme: NADP-retinol dehydrogenase, encoded by DHRS3; located in membrane
   enzyme: all-trans-retinol dehydrogenase (NADP), encoded by RDH8; located in plasma membrane (sensu Animalia)
   enzyme: all-trans-retinol dehydrogenase (NADP), encoded by RDH11; located in endoplasmic reticulum membrane
11. all-trans-retinol + a cellular-retinol-binding protein => an all-trans retinol-[cellular-retinol-binding-protein] (RXN-12548)
   enzyme: cellular retinol-binding protein, encoded by RBP1, RBP2
   follows step 1
12. all-trans-retinol + a plasma retinol-binding protein <=> an all-trans-retinol-(plasma-retinol-binding-protein) (RXN-12549)
   enzyme: plasma retinol-binding protein, encoded by RBP4; located in extracellular space
   follows step 10

Genes (18): LRAT, RPE65, RLBP1, RDH5, RDH10, RBP3, RDH12, DHRS3, RDH8, DHRS9, RDH11, RBP1, RBP2, RBP4, AKR1B10, DHRS4, RBP5, RDH14

Identifier: PWY-6861
Pathway class: Visual Cycles
Expected taxonomic range: Metazoa
References: PMID 21111842

Summary (from the reference record of this pathway):
General background

The source of the chromophore in the visual system is all-trans-retinol, derived from the blood circulation (see retinol biosynthesis for its synthesis). The compound is taken up from the choroid blood vessels into the retinal pigment epithelium (RPE) cells, a monolayer of epithelial cells adjacent to the outer segments of photoreceptors. In the RPE all-trans-retinol is converted in several steps to 11-cis-retinal, which is then introduced into the photoreceptors, where it combines with opsin to form the visual pigments.

Following photoactivation of the pigment, the chromophore is released as all-trans-retinal, which is reduced to all-trans-retinol and then removed from the bleached photoreceptors and transported back to the RPE, where it enters the cycle again. Since the supply of new all-trans-retinol from blood vessels is rather slow, the cycle is driven primarily by the recycled photolytic all-trans-retinol released from the bleached photoreceptors.

This process is known as the visual cycle, and it provides 11-cis-retinal for pigment regeneration in both rods and cones.

About This Pathway

When all-trans-retinol arrives in the blood, it is bound as an all-trans-retinol-(plasma-retinol-binding-protein) complex. Upon entering the RPE cells, retinol dissociates from the plasma retinol-binding protein (which remains outside the cells) and binds instead to the cellular retinol-binding protein 1 ( RBP1), which diffuses from the apical processes to the RPE cell body. Once there, it is esterified to all-trans retinyl ester by the enzyme lecithin retinol acyltransferase ( LRAT). The ester is then hydrolyzed and isomerized into 11-cis-retinol in a single reaction catalyzed by the enzyme retinoid isomerohydrolase ( RPE65).

Bound to another protein called cellular retinaldehyde binding protein ( RLBP1), 11-cis-retinol is oxidized into 11-cis-retinal by 11-cis retinol dehydrogenase ( RDH5). Still bound to RLBP, 11-cis-retinal diffuses to the apical processes of RPE cells, which are close to the photoreceptors outer segments. At the apical processes 11-cis-retinal exits the RPE to the extracellular interphotoreceptor matrix (IPM), possibly facilitated by RLBP and other proteins. Binding with another carrier protein, interphotoreceptor retinoid-binding protein (IRBP), 11-cis-retinal is transferred back to the photoreceptor outer segment, where it recombines with apo-opsin to regenerate the visual pigment.

Photon absorption by 11-cis-retinal converts it to the all-trans form, which is a strong agonist for opsin. The photoisomerization of the retinoid induces a series of rapid conformational changes of the pigment molecule that convert it to the physiologically active state ( Meta II) within ~1 milisecond. Meta II is the form of rhodopsin that activates the visual G-protein, transducin, triggering a second messenger cascade. Meta II decays to an inactive form, Meta III, and following the hydrolysis of the Schiff-base bond dissociates into free opsin and all-trans-retinal. This decay takes minutes in rods but only seconds in cones. The released all-trans-retinal is reduced to all-trans-retinol by several NADPH-dependent retinol dehydrogenases, and all-trans-retinol is transferred from the photoreceptors to the apical processes of the RPE cells in a process facilitated by the interphotoreceptor retinoid-binding protein (IRBP). In the RPE, all-trans-retinol binds to the Cellular Retinol Binding Protein and re-enters the cycle.
